Organism: Streptomyces montanus. Proteins placed by automatic annotation (unreviewed entries).

Member: apolipoprotein N-acyltransferase (EC 2.3.1.269). Genes: lnt (FE633_26615, A0A5R9FHM8), lnt (FE633_22460, A0A5R9FT55)
  N-terminal S-1,2-diacyl-sn-glyceryl-L-cysteinyl-[lipoprotein] + a glycerophospholipid = N-acyl-S-1,2-diacyl-sn-glyceryl-L-cysteinyl-[lipoprotein] + a 2-acyl-sn-glycero-3-phospholipid + H(+) [RHEA:48228]

Pathway: lipoprotein biosynthesis (N-acyl transfer) (protein modification) in Streptomyces montanus.
